RNA processing > messenger ribonucleoparticle (mRNP) export > TREX/THO mRNP trafficking complex > regulatory mRNA export factor (SDE5)
Lupinus albus, MapMan bin assignment (PLAZA 5.0)

Identifier: 16.10.1.5
Parent bin: RNA processing > messenger ribonucleoparticle (mRNP) export > TREX/THO mRNP trafficking complex

Genes assigned to this bin (4):
- Lalb_Chr18g0050941
- Lalb_Chr20g0109781
- Lalb_Chr20g0121931
- Lalb_Chr25g0286491
